A KEGG organism pathway
Organism: Paenimyroides ceti (Prokaryotes > Bacteria > Bacteroidota > Paenimyroides)
The steps and any description are KEGG's general ones. This genome's genes are matched to them by orthology.
Only part of this genome's gene assignments is listed here.

Reactions:
L-Aspartate => beta-Alanine. L-Aspartate <=> beta-Alanine + CO2 (R00489, EC 4.1.1.11). Catalysed by aspartate 1-decarboxylase: panD (ACKVMI_09720).

The pathway described above: beta-Alanine metabolism - Paenimyroides ceti
KEGG pathway pcet00410
Class: Metabolism > Metabolism of other amino acids
